# RNA polymerase - Crateriforma spongiae
KEGG pathway cspn03020
Organism: Crateriforma spongiae (Prokaryotes > Bacteria > Planctomycetota > Crateriforma)
Genes are placed on KEGG's reference pathway by orthology. The organism may not use every step.
Only part of this genome's gene assignments is listed here.
Class: Genetic Information Processing > Transcription

[Genes]
- ACLV6H_14985: DNA-directed RNA polymerase subunit alpha [K03040; EC 2.7.7.6]
- rpoB (ACLV6H_25220): DNA-directed RNA polymerase subunit beta [K03043; EC 2.7.7.6]
- rpoC (ACLV6H_25215): DNA-directed RNA polymerase subunit beta' [K03046; EC 2.7.7.6]
- ACLV6H_11040: DNA-directed RNA polymerase subunit omega [K03060; EC 2.7.7.6]
